# Protein biosynthesis > ribosome biogenesis > large ribosomal subunit (LSU) > LSU proteome > component RPL38

Organism: Miscanthus sinensis
Source: MapMan bin assignment (PLAZA 5.0)

Genes assigned to this bin (4):
Misin03G289100, Misin04G314400, Misin07G255200, Misin13G171500

Identifier: 17.1.2.1.41
Parent bin: Protein biosynthesis > ribosome biogenesis > large ribosomal subunit (LSU) > LSU proteome
